Organism: Mycolicibacterium vulneris. Proteins placed by automatic annotation (unreviewed entries).

Other members. Genes: prcB (B8W69_22185, A0A1X2KR94), pafA (B8W69_22175, A0A1X2KRB2), prcA (B8W69_22180, A0A1X2KRC6), pup (B8W69_22190, A0A1X2KRI3), B8W69_22195 (A0A1X2KRM2)

Pathway: proteasomal Pup-dependent pathway (protein degradation) in Mycolicibacterium vulneris.
